# Arginine and proline metabolism - Winogradskyella sp. PG-2
KEGG pathway win00330
Organism: Winogradskyella sp. PG-2 (Prokaryotes > Bacteria > Bacteroidota > Winogradskyella)
Genes are placed on KEGG's reference pathway by orthology. The organism may not use every step.
Class: Metabolism > Amino acid metabolism

Proline metabolism (module M00972, complete in this genome)
1. L-Ornithine <=> L-Glutamate 5-semialdehyde. L-Ornithine + 2-Oxoglutarate <=> L-Glutamate 5-semialdehyde + L-Glutamate (R00667, EC 2.6.1.13). Catalysed by ornithine--oxo-acid transaminase: WPG_2870.
2. L-Glutamate 5-semialdehyde <=> (S)-1-Pyrroline-5-carboxylate. L-Glutamate 5-semialdehyde <=> (S)-1-Pyrroline-5-carboxylate + H2O (R03314). Non-enzymatic.
3. (S)-1-Pyrroline-5-carboxylate <=> L-Proline. L-Proline + NAD+ <=> (S)-1-Pyrroline-5-carboxylate + NADH + H+ (R01248, EC 1.5.1.2). Catalysed by pyrroline-5-carboxylate reductase: WPG_1866. Alternatively: L-Proline + NADP+ <=> (S)-1-Pyrroline-5-carboxylate + NADPH + H+ (R01251, EC 1.5.1.2). Catalysed by pyrroline-5-carboxylate reductase: WPG_1866.
4. L-Proline => (S)-1-Pyrroline-5-carboxylate. L-Proline + Quinone <=> (S)-1-Pyrroline-5-carboxylate + Hydroquinone (R01253, EC 1.5.5.2). Catalysed by proline dehydrogenase: WPG_3234.

Further reactions
  N4-Acetylaminobutanal => 4-Acetamidobutanoate. N4-Acetylaminobutanal + NAD+ + H2O <=> 4-Acetamidobutanoate + NADH + H+ (R05050, EC 1.2.1.3). Catalysed by aldehyde dehydrogenase (NAD+): WPG_0936.
  Guanidinoacetate => Creatine. S-Adenosyl-L-methionine + Guanidinoacetate <=> S-Adenosyl-L-homocysteine + Creatine (R01883, EC 2.1.1.2). Catalysed by guanidinoacetate N-methyltransferase: WPG_0392.
  L-Glutamate 5-semialdehyde => L-Glutamate. L-Glutamate 5-semialdehyde + NADP+ + H2O <=> L-Glutamate + NADPH + H+ (R13148, EC 1.2.1.88). Catalysed by 1-pyrroline-5-carboxylate dehydrogenase: WPG_2009.
  4-Guanidinobutanamide => 4-Guanidinobutanoate. 4-Guanidinobutanamide + H2O <=> 4-Guanidinobutanoate + Ammonia (R03180, EC 3.5.1.4). Catalysed by amidase: WPG_2526.
  4-Aminobutyraldehyde => 4-Aminobutanoate. 4-Aminobutyraldehyde + NADP+ + H2O <=> 4-Aminobutanoate + NADPH + H+ (R01986, EC 1.2.1.3). Catalysed by aldehyde dehydrogenase (NAD+): WPG_0936.
  4-Aminobutyraldehyde => 4-Aminobutanoate. 4-Aminobutyraldehyde + NAD+ + H2O <=> 4-Aminobutanoate + NADH + H+ (R02549, EC 1.2.1.3). Catalysed by aldehyde dehydrogenase (NAD+): WPG_0936.
  Putrescine => N-Acetylputrescine. Acetyl-CoA + Putrescine <=> CoA + N-Acetylputrescine (R01154, EC 2.3.1.57). Catalysed by diamine N-acetyltransferase: WPG_0008.
  L-Glutamate 5-semialdehyde => L-Glutamate. L-Glutamate 5-semialdehyde + NAD+ + H2O <=> L-Glutamate + NADH + H+ (R00245, EC 1.2.1.88). Catalysed by 1-pyrroline-5-carboxylate dehydrogenase: WPG_2009.
  (S)-1-Pyrroline-5-carboxylate => L-Glutamate. (S)-1-Pyrroline-5-carboxylate + NAD+ + 2 H2O <=> L-Glutamate + NADH + H+ (R00707, EC 1.2.1.88). Catalysed by 1-pyrroline-5-carboxylate dehydrogenase: WPG_2009.
  L-1-Pyrroline-3-hydroxy-5-carboxylate => Hydroxyproline. Hydroxyproline + NAD+ <=> L-1-Pyrroline-3-hydroxy-5-carboxylate + NADH + H+ (R03291, EC 1.5.1.2). Catalysed by pyrroline-5-carboxylate reductase: WPG_1866.
  L-1-Pyrroline-3-hydroxy-5-carboxylate => Hydroxyproline. Hydroxyproline + NADP+ <=> L-1-Pyrroline-3-hydroxy-5-carboxylate + NADPH + H+ (R03293, EC 1.5.1.2). Catalysed by pyrroline-5-carboxylate reductase: WPG_1866.
  L-4-Hydroxyglutamate semialdehyde => L-erythro-4-Hydroxyglutamate. L-erythro-4-Hydroxyglutamate + NADH + H+ <=> L-4-Hydroxyglutamate semialdehyde + NAD+ + H2O (R05051, EC 1.2.1.88). Catalysed by 1-pyrroline-5-carboxylate dehydrogenase: WPG_2009.
  L-erythro-4-Hydroxyglutamate => (4R)-4-Hydroxy-2-oxoglutarate. L-erythro-4-Hydroxyglutamate + 2-Oxoglutarate <=> (4R)-4-Hydroxy-2-oxoglutarate + L-Glutamate (R05052, EC 2.6.1.1). Catalysed by aspartate aminotransferase: WPG_2000, WPG_2072.
  L-1-Pyrroline-3-hydroxy-5-carboxylate => L-erythro-4-Hydroxyglutamate. L-1-Pyrroline-3-hydroxy-5-carboxylate + NAD+ + 2 H2O <=> L-erythro-4-Hydroxyglutamate + NADH + H+ (R04444, EC 1.2.1.88). Catalysed by 1-pyrroline-5-carboxylate dehydrogenase: WPG_2009.
  L-1-Pyrroline-3-hydroxy-5-carboxylate => L-erythro-4-Hydroxyglutamate. L-1-Pyrroline-3-hydroxy-5-carboxylate + NADP+ + 2 H2O <=> L-erythro-4-Hydroxyglutamate + NADPH + H+ (R04445, EC 1.2.1.88). Catalysed by 1-pyrroline-5-carboxylate dehydrogenase: WPG_2009.
  Peptide => L-Proline. Peptide + H2O <=> L-Proline + Peptide (R00135, EC 3.4.11.5). Catalysed by proline iminopeptidase: WPG_3030.

Modules complete in this genome
  Proline degradation, proline => glutamate (M00970)
  Proline metabolism (M00972)
